UMP biosynthesis via de novo pathway in Bifidobacterium oedipodis

Class: Pyrimidine metabolism. Proteins placed by automatic annotation (unreviewed entries).

Sub-pathway: (S)-dihydroorotate from bicarbonate
Step 1 of 3: carbamoyl-phosphate synthase (glutamine-hydrolyzing) (EC 6.3.5.5); glutaminase (EC 3.5.1.2). Genes: carA (G1C95_1198, A0A7Y0EPF7)
  hydrogencarbonate + L-glutamine + 2 ATP + H2O = carbamoyl phosphate + L-glutamate + 2 ADP + phosphate + 2 H(+) [RHEA:18633]
  L-glutamine + H2O = L-glutamate + NH4(+) [RHEA:15889]
Step 1 of 3: carbamoyl-phosphate synthase (glutamine-hydrolyzing) (EC 6.3.5.5); carbamoyl-phosphate synthase (ammonia) (EC 6.3.4.16). Genes: carB (G1C95_1197, A0A7Y0EPF1)
  hydrogencarbonate + L-glutamine + 2 ATP + H2O = carbamoyl phosphate + L-glutamate + 2 ADP + phosphate + 2 H(+) [RHEA:18633]
  hydrogencarbonate + NH4(+) + 2 ATP = carbamoyl phosphate + 2 ADP + phosphate + 2 H(+) [RHEA:18029]
Step 2 of 3: aspartate carbamoyltransferase (EC 2.1.3.2). Genes: pyrB (G1C95_1481, A0A7Y0HU19)
  carbamoyl phosphate + L-aspartate = N-carbamoyl-L-aspartate + phosphate + H(+) [RHEA:20013]

Sub-pathway: UMP from orotate
Step 1 of 2: orotate phosphoribosyltransferase (EC 2.4.2.10). Genes: pyrE (G1C95_1475, A0A7Y0EQT8)
  orotidine 5'-phosphate + diphosphate = orotate + 5-phospho-alpha-D-ribose 1-diphosphate [RHEA:10380]
Step 2 of 2: orotidine-5'-phosphate decarboxylase (EC 4.1.1.23). Genes: pyrF (G1C95_1478, A0A7Y0HSR3), G1C95_1196 (A0A7Y0HTS7)
  orotidine 5'-phosphate + H(+) = UMP + CO2 [RHEA:11596]

Not placed at a step:
Member. Genes: pyrD (G1C95_1476, A0A7Y0EPY2)
  (S)-dihydroorotate + A = orotate + AH2 [RHEA:18073]
